Streptomycin biosynthesis - Vescimonas coprocola
KEGG pathway vcop00521
Organism: Vescimonas coprocola (Prokaryotes > Bacteria > Clostridia > Vescimonas)
The steps and any description are KEGG's general ones. This genome's genes are matched to them by orthology.
Class: Metabolism > Biosynthesis of other secondary metabolites

Reactions:
D-Glucose 1-phosphate <=> D-Glucose 6-phosphate (R08639, EC 5.4.2.2). Catalysed by phosphoglucomutase: pgm2 (MM50RIKEN_09720).
1D-myo-Inositol 3-phosphate => myo-Inositol. 1D-myo-Inositol 3-phosphate + H2O <=> myo-Inositol + Orthophosphate (R01187, EC 3.1.3.25). Catalysed by myo-inositol-1(or 4)-monophosphatase: MM50RIKEN_23120.
D-Glucose => D-Glucose 6-phosphate. ATP + D-Glucose <=> ADP + D-Glucose 6-phosphate (R00299, EC 2.7.1.2). Catalysed by glucokinase: glcK_2 (MM50RIKEN_23290), glcK_1 (MM50RIKEN_06010).
